Urea degradation in Mycobacterium rhizamassiliense

Class: Nitrogen metabolism. Proteins placed by automatic annotation (unreviewed entries).

Sub-pathway: CO(2) and NH(3) from urea (urease route)
Step 1 of 1: urease (EC 3.5.1.5). Genes: ureA (MRAB57_4530, A0A2U3NYU5), ureC (MRAB57_4528, A0A2U3NYV9), ureB (MRAB57_4529, A0A2U3NYY9)
  urea + 2 H2O + H(+) = hydrogencarbonate + 2 NH4(+) [RHEA:20557]
